Isoprenoid biosynthesis in Thioclava nitratireducens 25B10 4

Genome GCF_001940525.2 (Alphaproteobacteria); 12 of 18 orthologous groups present.

- GlpA, Glycerol-3-phosphate dehydrogenase (COG0578; EC 1.1.5.3): BMG03_RS00100 (WP_075777524.1, 502 aa), BMG03_RS02655 (WP_075777586.1, 537 aa), BMG03_RS02760 (WP_075777646.1, 519 aa)
  a quinone + sn-glycerol 3-phosphate = dihydroxyacetone phosphate + a quinol
- GpsA, Glycerol-3-phosphate dehydrogenase (COG0240; EC 1.1.1.94): BMG03_RS02070 (WP_075776710.1, 318 aa)
  (1) sn-glycerol 3-phosphate + NAD(+) = dihydroxyacetone phosphate + NADH + H(+). (2) sn-glycerol 3-phosphate + NADP(+) = dihydroxyacetone phosphate + NADPH + H(+)
- DAK1, Dihydroxyacetone kinase (COG2376; EC 2.7.1.29;EC 2.7.1.121): BMG03_RS00040 (WP_075777512.1, 580 aa), BMG03_RS05525 (WP_075776406.1, 333 aa), BMG03_RS05530 (WP_199224625.1, 210 aa)
  dihydroxyacetone + ATP = dihydroxyacetone phosphate + ADP + H(+); dihydroxyacetone + phosphoenolpyruvate = dihydroxyacetone phosphate + pyruvate
- Idi, Isopentenyldiphosphate isomerase (COG1443; EC 5.3.3.2): BMG03_RS02340 (WP_075776662.1, 174 aa)
  isopentenyl diphosphate = dimethylallyl diphosphate
- LldD, Isopentenyl-diphosphate delta-isomerase (COG1304; EC 5.3.3.2): BMG03_RS06450 (WP_075776240.1, 387 aa)
  isopentenyl diphosphate = dimethylallyl diphosphate
- Dxr, 1-deoxy-D-xylulose 5-phosphate reductoisomerase (COG0743; EC 1.1.1.267): BMG03_RS11275 (WP_075774891.1, 392 aa)
  2-C-methyl-D-erythritol 4-phosphate + NADP(+) = 1-deoxy-D-xylulose 5-phosphate + NADPH + H(+)
- IspA, Geranylgeranyl pyrophosphate synthase (COG0142; EC 2.5.1.10): BMG03_RS00800 (WP_075775338.1, 288 aa), BMG03_RS17135 (WP_244270965.1, 344 aa)
  isopentenyl diphosphate + (2E)-geranyl diphosphate = (2E,6E)-farnesyl diphosphate + diphosphate
- IspD, 2-C-methyl-D-erythritol 4-phosphate cytidylyltransferase (COG1211; EC 2.7.7.60): BMG03_RS11425 (WP_075774913.1, 375 aa)
  2-C-methyl-D-erythritol 4-phosphate + CTP + H(+) = 4-CDP-2-C-methyl-D-erythritol + diphosphate
- IspE, 4-diphosphocytidyl-2-C-methyl-D-erythritol 2-phosphate synthase (COG1947; EC 2.7.1.148): BMG03_RS17140 (WP_075773957.1, 293 aa)
  4-CDP-2-C-methyl-D-erythritol + ATP = 4-CDP-2-C-methyl-D-erythritol 2-phosphate + ADP + H(+)
- IspF, 2-C-methyl-D-erythritol 2,4-cyclodiphosphate synthase (COG0245; EC 4.6.1.12): BMG03_RS11425 (WP_075774913.1, 375 aa)
  4-CDP-2-C-methyl-D-erythritol 2-phosphate = 2-C-methyl-D-erythritol 2,4-cyclic diphosphate + CMP
- IspG, 4-hydroxy-3-methylbut-2-enyl diphosphate synthase IspG/GcpE (COG0821; EC 1.17.7.1;EC 1.17.7.3): BMG03_RS12430 (WP_075775085.1, 373 aa)
  (2E)-4-hydroxy-3-methylbut-2-enyl diphosphate + 2 oxidized [2Fe-2S]-[ferredoxin] + H2O = 2-C-methyl-D-erythritol 2,4-cyclic diphosphate + 2 reduced [2Fe-2S]-[ferredoxin] + H(+); (2E)-4-hydroxy-3-methylbut-2-enyl diphosphate + oxidized [flavodoxin] + H2O + 2 H(+) = 2-C-methyl-D-erythritol 2,4-cyclic diphosphate + reduced [flavodoxin]
- IspH, 4-Hydroxy-3-methylbut-2-enyl diphosphate reductase IspH (COG0761; EC 1.17.7.4): BMG03_RS00460 (WP_075775401.1, 315 aa)
  (1) isopentenyl diphosphate + 2 oxidized [2Fe-2S]-[ferredoxin] + H2O = (2E)-4-hydroxy-3-methylbut-2-enyl diphosphate + 2 reduced [2Fe-2S]-[ferredoxin] + 2 H(+). (2) dimethylallyl diphosphate + 2 oxidized [2Fe-2S]-[ferredoxin] + H2O = (2E)-4-hydroxy-3-methylbut-2-enyl diphosphate + 2 reduced [2Fe-2S]-[ferredoxin] + 2 H(+)
Not found in this genome: GldA (COG0371), PksG (COG3425), HMG1 (COG1257), ERG12 (COG1577), ERG8 (COG3890), MVD1 (COG3407)
